EMBL GEMs Halomonas shengliensis CGMCC 1 6444: Glycine and Serine Metabolism
Organism: Halomonas shengliensis CGMCC 1 6444
10 reactions and 12 genes.
The model file names no subsystems; reactions are grouped by the subsystem or pathway that their identifiers have in BiGG, VMH, KEGG or MetaCyc, so a group may be only a fragment of its pathway.

reaction | equation | compartment | EC | gene rule | PMID
AGTi: Alanine glyoxylate aminotransferase  irreversible | L-Alanine + Glyoxylate ⇌ Glycine + Pyruvate | cytosol | 2.6.1.44 | WP_089676687.1 | -
GHMT2r: Glycine hydroxymethyltransferase, reversible | L-Serine + 5,6,7,8-Tetrahydrofolate ⇌ Glycine + H2O + 5,10-Methylenetetrahydrofolate | cytosol | 2.1.2.1 | WP_089676515.1 | -
GLYAT: Glycine C-acetyltransferase | Acetyl-CoA + Glycine ⇌ L-2-Amino-3-oxobutanoate + Coenzyme A | cytosol | 2.3.1.37 | WP_089678549.1 | -
DSERDHr: D-serine dehydrogenase | Nicotinamide adenine dinucleotide phosphate + D-Serine ⇌ 2-Aminomalonate semialdehyde + H+ + Nicotinamide adenine dinucleotide phosphate - reduced | cytosol | - | WP_089680832.1 | -
LSERDHr: L-serine dehydrogenase | Nicotinamide adenine dinucleotide phosphate + L-Serine ⇌ 2-Aminomalonate semialdehyde + H+ + Nicotinamide adenine dinucleotide phosphate - reduced | cytosol | 1.1.1.276 | WP_089680832.1 | -
GLYCK2: Glycerate kinase | ATP + (R)-Glycerate → D-Glycerate 2-phosphate + ADP + H+ | cytosol | 2.7.1.31 | WP_089676327.1 | -
PGCD: Phosphoglycerate dehydrogenase | 3-Phospho-D-glycerate + Nicotinamide adenine dinucleotide → 3-Phosphohydroxypyruvate + H+ + Nicotinamide adenine dinucleotide - reduced | cytosol | 1.1.1.95 | WP_089677282.1 | -
PSERT: Phosphoserine transaminase | 3-Phosphohydroxypyruvate + L-Glutamate → 2-Oxoglutarate + O-Phospho-L-serine | cytosol | 2.6.1.52 | WP_089677351.1 | -
PSP_L: Phosphoserine phosphatase (L-serine) | H2O + O-Phospho-L-serine → Phosphate + L-Serine | cytosol | 3.1.3.3 | WP_089676578.1 or WP_089677995.1 or WP_089678075.1 | -
SERD_L: L-serine deaminase | L-Serine → Ammonium + Pyruvate | cytosol | 4.3.1.19 | WP_089677860.1 or WP_089677884.1 | -

Genes: WP_089676687.1, WP_089680832.1, WP_089676515.1, WP_089678549.1, WP_089676327.1, WP_089677282.1, WP_089677351.1, WP_089676578.1, WP_089677995.1, WP_089678075.1, WP_089677860.1, WP_089677884.1